Nitrogen metabolism - Desulfoglaeba alkanexedens
KEGG pathway dax00910
Organism: Desulfoglaeba alkanexedens (Prokaryotes > Bacteria > Thermodesulfobacteriota > Desulfoglaeba)
Projected from a reference pathway through KEGG orthologs, so not all of it need apply to this organism.
Class: Metabolism > Energy metabolism

The biological process of the nitrogen cycle is a complex interplay among different microorganisms catalyzing different reactions, where nitrogen is found in various oxidation states ranging from +5 in nitrate to -3 in ammonia. The core nitrogen cycle involves four reduction pathways and two oxidation pathways. Nitrogen fixation is the process of reducing atmospheric molecular nitrogen to ammonia, a biologically useful reduced form incorporated into amino acids and other vital compounds. The ability of fixing atmospheric nitrogen by the nitrogenase enzyme complex is present in restricted prokaryotes (diazotrophs). The other reduction pathways are assimilatory nitrate reduction and dissimilatory nitrate reduction both for conversion to ammonia, and denitrification. Denitrification is a respiration in which nitrate or nitrite is reduced as a terminal electron acceptor under low oxygen or anoxic conditions, producing gaseous nitrogen compounds (N2, NO and N2O) to the atmosphere. The two oxidation pathways are nitrification and anaerobic ammonium oxidation (anammox). Nitrification is the oxidation of ammonia (NH3) with oxygen into nitrite followed by the oxidation of nitrite into nitrate. The first step is performed by ammonia-oxidizing microorganisms (e.g., Nitrosomonas and Nitrosococcus) and the second step by nitrite-oxidizing microorganisms (e.g., Nitrobacter). Anammox is a biochemical process of oxidizing ammonium (NH4+) into dinitrogen gas (N2) using nitrite as an electron acceptor. It occurs in the anammoxosome, a membrane bound compartment inside the cytoplasm, of anammox bacteria (e.g., Planctomycetes).

## Reactions
  Nitrogen => Ammonia. 16 ATP + Nitrogen + 8 Reduced ferredoxin + 8 H+ + 16 H2O <=> 16 Orthophosphate + 16 ADP + 8 Oxidized ferredoxin + 2 Ammonia + Hydrogen (R05185, EC 1.18.6.1). Catalysed by nitrogenase molybdenum-iron protein alpha chain: FDQ92_12240; nitrogenase iron protein NifH: FDQ92_12260; nitrogenase molybdenum-iron protein beta chain: FDQ92_12235.
  Hydroxylamine => Nitrite. Hydroxylamine + H2O + 4 Ferricytochrome c <=> Nitrite + 4 Ferrocytochrome c + 5 H+ (R10164, EC 1.7.2.6). Catalysed by hydroxylamine dehydrogenase: FDQ92_07200, FDQ92_05200.
  Ammonia => L-Glutamine. ATP + L-Glutamate + Ammonia <=> ADP + Orthophosphate + L-Glutamine (R00253, EC 6.3.1.2). Catalysed by glutamine synthetase: glnA (FDQ92_10360).
  L-Glutamate <=> Ammonia. L-Glutamate + NADP+ + H2O <=> 2-Oxoglutarate + Ammonia + NADPH + H+ (R00248, EC 1.4.1.13). Catalysed by glutamate synthase (NADPH) large chain: FDQ92_10380; glutamate synthase (NADPH) small chain: gltA (FDQ92_06140), gltA (FDQ92_10790).
  L-Glutamine => L-Glutamate. 2 L-Glutamate + NADP+ <=> L-Glutamine + 2-Oxoglutarate + NADPH + H+ (R00114, EC 1.4.1.13). Catalysed by glutamate synthase (NADPH) large chain: FDQ92_10380; glutamate synthase (NADPH) small chain: gltA.
  Hydroxylamine => Ammonia. Ammonia + NAD+ + H2O <=> Hydroxylamine + NADH + H+ (R00143, EC 1.7.99.1). Catalysed by hydroxylamine reductase: hcp (FDQ92_02330).
  2-Nitropropane => Nitrite. Ethylnitronate + Oxygen + Reduced FMN <=> Acetaldehyde + Nitrite + FMN + H2O (R00025, EC 1.13.12.16). Catalysed by nitronate monooxygenase: FDQ92_06700.

## Modules complete in this genome
  Nitrogen fixation, nitrogen => ammonia (M00175)
